A KEGG organism pathway
Organism: Leptospirillum ferriphilum ML-04 (Prokaryotes > Bacteria > Nitrospirota > Leptospirillum)
The steps and any description are KEGG's general ones. This genome's genes are matched to them by orthology.

Reactions
UDP-glucose <=> UDP-glucuronate. UDP-glucose + H2O + 2 NAD+ <=> UDP-glucuronate + 2 NADH + 2 H+ (R00286, EC 1.1.1.22). Catalysed by UDPglucose 6-dehydrogenase: ugd (LFML04_1455).
D-Glucose 1-phosphate => UDP-glucose. UTP + D-Glucose 1-phosphate <=> Diphosphate + UDP-glucose (R00289, EC 2.7.7.9). Catalysed by UTP--glucose-1-phosphate uridylyltransferase: galU2 (LFML04_0776), galU1 (LFML04_0141).
D-Ribulose 5-phosphate <=> D-Xylulose 5-phosphate (R01529, EC 5.1.3.1). Catalysed by ribulose-phosphate 3-epimerase: rpe (LFML04_2370).

The pathway described above: Pentose and glucuronate interconversions - Leptospirillum ferriphilum ML-04
KEGG pathway lfi00040
Class: Metabolism > Carbohydrate metabolism
